MapMan bin: Photosynthesis > photorespiration > hydroxypyruvate reductase activities
Species: Gossypium hirsutum
Database: MapMan bin assignment (PLAZA 5.0)
Identifier: 1.3.6
Parent bin: Photosynthesis > photorespiration
Child terms with annotated genes: Photosynthesis > photorespiration > hydroxypyruvate reductase activities > peroxisomal hydroxypyruvate reductase (HPR1) (2); Photosynthesis > photorespiration > hydroxypyruvate reductase activities > non-peroxisomal hydroxypyruvate reductase (HPR) (12)

Photosynthesis > photorespiration > hydroxypyruvate reductase activities > peroxisomal hydroxypyruvate reductase (HPR1) (2):
Gohir.A01G169100, Gohir.D01G160100

Photosynthesis > photorespiration > hydroxypyruvate reductase activities > non-peroxisomal hydroxypyruvate reductase (HPR) (12):
Gohir.A09G082100, Gohir.D12G226050, Gohir.D05G131000, Gohir.D07G151200, Gohir.D03G156500, Gohir.D09G081900, Gohir.A12G223401, Gohir.D03G156600, Gohir.A05G131500, Gohir.A03G013000, Gohir.A03G012900, Gohir.A07G145000
